N-acetylneuraminate metabolism in Streptomyces tirandamycinicus

Class: Amino-sugar metabolism. Proteins placed by automatic annotation (unreviewed entries).

Member: N-acylneuraminate cytidylyltransferase (EC 2.7.7.43). Genes: DDW44_18840 (A0A2S1SW70)
  an N-acylneuraminate + CTP = a CMP-N-acyl-beta-neuraminate + diphosphate [RHEA:11344]
